Pentose phosphate pathway in Mesomycoplasma hyopneumoniae 168-L

Genome GCF_000400855.1 (Mycoplasmota); 4 of 8 orthologous groups present.

- Pgl, 6-phosphogluconolactonase (COG0363; EC 3.1.1.31): MHP168L_RS03070 (WP_014579966.1, 254 aa)
  6-phospho-D-glucono-1,5-lactone + H2O = 6-phospho-D-gluconate + H(+)
- Rpe, Ribulose-5-phosphate 3-epimerase (COG0036; EC 5.1.3.1): MHP168L_RS00820 (WP_016340192.1, 216 aa), MHP168L_RS03025 (WP_014579957.1, 217 aa)
  D-ribulose 5-phosphate = D-xylulose 5-phosphate
- RpiB, Ribose 5-phosphate isomerase B (COG0698; EC 5.3.1.6): MHP168L_RS03080 (WP_011206425.1, 144 aa)
  aldehydo-D-ribose 5-phosphate = D-ribulose 5-phosphate
- TktA, Transketolase (COG0021; EC 2.2.1.1): MHP168L_RS02355 (WP_014579860.1, 615 aa)
  D-sedoheptulose 7-phosphate + D-glyceraldehyde 3-phosphate = aldehydo-D-ribose 5-phosphate + D-xylulose 5-phosphate
Not found in this genome: Zwf (COG0364), Gnd (COG0362), RpiA (COG0120), TalB (COG0176)
